Organism: Panicum hallii
Source: PhalliiCyc enzyme list, placed on PMN pathways by enzyme name (computationally predicted pathway/genome database)

Reaction steps:
1. H+ + H2O + 2'-deoxycytidine => 2'-deoxyuridine + ammonium (EC 3.5.4.5)
   enzyme: deoxycytidine deaminase, encoded by Pahal.5G184100
2. 2'-deoxyuridine + ATP => H+ + dUMP + ADP (EC 2.7.1.145, 2.7.1.21)
   no enzyme is linked to this step in the database
3. a 5,10-methylenetetrahydrofolate + dUMP => dTMP + a 7,8-dihydrofolate (EC 2.1.1.45)
   enzyme: thymidylate synthase, encoded by Pahal.8G175600
4. thymidine + ATP => H+ + dTMP + ADP (EC 2.7.1.145, 2.7.1.21)
   enzyme: thymidine kinase, encoded by Pahal.9G414600
5. 2'-deoxycytidine + a nucleoside triphosphate => dCMP + a nucleoside diphosphate + H+ (EC 2.7.1.74)
   enzyme: 2'-deoxycytidine kinase, encoded by Pahal.5G073200, Pahal.3G270300, Pahal.2G074600
   follows step 1

Genes (6): Pahal.5G184100, Pahal.8G175600, Pahal.9G414600, Pahal.5G073200, Pahal.3G270300, Pahal.2G074600

This is the pathway pyrimidine deoxyribonucleosides salvage

Identifier: PWY-7199
Pathway class: Pyrimidine Nucleotide Salvage
Part of: superpathway of pyrimidine deoxyribonucleoside salvage
Linked pathways: dTMP -> pyrimidine deoxyribonucleotide phosphorylation; dCMP -> pyrimidine deoxyribonucleotide phosphorylation
Evidence in the reference record: computational

Summary (from the reference record of this pathway):
General Background Deoxyribonucleotides are synthesised de novo at the diphosphate level through reduction of the 2’-hydroxyl group of the corresponding ribonucleotides (see pyrimidine deoxyribonucleotides de novo biosynthesis I). This reduction is mediated by the key enzyme ribonucleoside-diphosphate reductase. The de novo synthesis of ribonucleotides is very expensive, and organisms have adapted to salvage potential precursors from their environment. Since nucleotides can not be imported into the cell due to the negative charge of the phosphate groups, salvage is limited to free bases and nucleosides. Salvage is very important for many types of organisms and cells. It has been shown that in quiescent or terminally differentiated mammalian cells, resting in the G0 phase, ribonucleotide reductase is not produced due to a block during transcription and the cells rely on salvage for deoxyribonucleotides for DNA repair [PMID 3044582, 1696835]. Similarly, the salvage pathway is the sole provider of deoxyribonucleotides to be used in DNA repair or mitochondrial DNA replication in G1 cells. Studies with the plant Arabidopsis thaliana showed that uracil salvage is necessary for early development [PMID 19563437] and that uridine salvage plays a crucial role in photoassimilate allocation and partioning [PMID 21828290]. The deoxyribonucleosides enter through the cell membrane by facilitated diffusion via a low affinity, high capacity, non-concentrative nucleoside carrier protein with a wide specificity, possessed by almost all animal cells [PMID 3048401]. The next step in the salvage pathway is the phosphorylation of the nucleosides to monophosphates. Once phosphorylation occurs, the nucleotides are trapped intracellularly due to their negative charge. About This Pathway Deoxyribonucleoside kinases salvage deoxyribonucleosides by phosphorylating them at the 5' position. The key enzymes in the salvage of pyrimidine deoxyribonucleosides are thymidine kinase (EC 2.7.1.21) (which also phosphorylates deoxyuridine) and deoxycytidine kinase (EC 2.7.1.74). This salvage pathway is well characterized in bacteria [PMID 402352], mammals [PMID 7494863], and plants [PMID 22897443]. Mammalian cells contain both of these kinases. In humans deoxycytidine kinase is encoded by the DCK gene, while two isozymes, encoded by TK1 and TK2, catalyze thymidine kinase activity [PMID 6281270, 8380161]. Arabidopsis thaliana posseses two thymidine kinase genes (TK1a and TK1b), and a broad substrate range deoxynucleoside kinase encoded by a single DNK gene that can phosphorylate both 2'-deoxyuridine and 2'-deoxycytidine [PMID 22897443]. Most eubacteria also employ this salvage pathway. However, some organisms, including Escherichia coli and Salmonella enterica enterica serovar Typhi, lack the enzyme that phosphorylates deoxycytidine. The yeast Saccharomyces cerevisiae does not have any deoxyribonucleoside kinases, and thus does not possess this pathway. In addition to these two kinases, the pathway also shows how 2'-deoxycytidine can be salvaged for the synthesis of deoxythymidine nucleotides. This is enabled by deamination to 2'-deoxyuridine, followed by phosphorylation by thymidine kinase to form dUMP. The latter can be converted directly to dTMP by the action of thymidylate synthase (EC 2.1.1.45).
